L-proline biosynthesis in Sulfurimonas gotlandica GD1

Class: Amino-acid biosynthesis. Proteins placed by automatic annotation (unreviewed entries).

Sub-pathway: L-glutamate 5-semialdehyde from L-glutamate
Step 1 of 2: glutamate 5-kinase (EC 2.7.2.11). Genes: proB (SMGD1_1442, B6BHG9), proB2 (SMGD1_2262, H1FY89)
  L-glutamate + ATP = L-glutamyl 5-phosphate + ADP [RHEA:14877]
Step 2 of 2: glutamate-5-semialdehyde dehydrogenase (EC 1.2.1.41). Genes: proA (SMGD1_0295, B6BNL9)
  L-glutamate 5-semialdehyde + phosphate + NADP(+) = L-glutamyl 5-phosphate + NADPH + H(+) [RHEA:19541]

Sub-pathway: L-proline from L-glutamate 5-semialdehyde
Step 1 of 1: pyrroline-5-carboxylate reductase (EC 1.5.1.2). Genes: proC (SMGD1_0296, H1FTP7)
  L-proline + NAD(+) = (S)-1-pyrroline-5-carboxylate + NADH + 2 H(+) [RHEA:14105]
  L-proline + NADP(+) = (S)-1-pyrroline-5-carboxylate + NADPH + 2 H(+) [RHEA:14109]
